Glycine biosynthesis in Methanosarcina vacuolata Z-761

Class: Amino-acid biosynthesis. Proteins placed by automatic annotation (unreviewed entries).

Sub-pathway: glycine from L-serine
Step 1 of 1: glycine hydroxymethyltransferase (EC 2.1.2.1). Genes: glyA (MSVAZ_1058, A0A0E3Q229)
  (6R)-5,10-methylene-5,6,7,8-tetrahydrofolate + glycine + H2O = (6S)-5,6,7,8-tetrahydrofolate + L-serine [RHEA:15481]
